A KEGG organism pathway
Organism: Microcaldota archaeon (Prokaryotes > Archaea > Microcaldota > unclassified Microcaldota)
Genes are placed on KEGG's reference pathway by orthology. The organism may not use every step.
Only part of this genome's gene assignments is listed here.

Reactions
3-Methyl-2-oxobutanoic acid => L-Valine. L-Valine + 2-Oxoglutarate <=> 3-Methyl-2-oxobutanoic acid + L-Glutamate (R01214, EC 2.6.1.42). Catalysed by branched-chain amino acid aminotransferase: ARM1_0490.
(S)-3-Methyl-2-oxopentanoic acid => L-Isoleucine. L-Isoleucine + 2-Oxoglutarate <=> (S)-3-Methyl-2-oxopentanoic acid + L-Glutamate (R02199, EC 2.6.1.42). Catalysed by branched-chain amino acid aminotransferase: ARM1_0490.
3-Methyl-2-oxobutanoic acid <=> L-Valine. L-Valine + Pyruvate <=> 3-Methyl-2-oxobutanoic acid + L-Alanine (R01215, EC 2.6.1.66). Catalysed by alanine-synthesizing transaminase: ARM1_0575.
L-Leucine <=> 4-Methyl-2-oxopentanoate. L-Leucine + 2-Oxoglutarate <=> 4-Methyl-2-oxopentanoate + L-Glutamate (R01090, EC 2.6.1.42). Catalysed by branched-chain amino acid aminotransferase: ARM1_0490.

This pathway is Valine, leucine and isoleucine biosynthesis - Microcaldota archaeon.
KEGG pathway marv00290
Class: Metabolism > Amino acid metabolism
